Organism: Halocatena salina AD-1, genome GCF_023115355.1 (Euryarchaeota); 2 of 3 orthologous groups of one pathway present.

- LipA, Lipoate synthase (COG0320; EC 2.8.1.8): MW046_RS07940 (WP_247992582.1, 310 aa)
  [[Fe-S] cluster scaffold protein carrying a second [4Fe-4S](2+) cluster] + N(6)-octanoyl-L-lysyl-[protein] + 2 oxidized [2Fe-2S]-[ferredoxin] + 2 S-adenosyl-L-methionine + 4 H(+) = [[Fe-S] cluster scaffold protein] + N(6)-[(R)-dihydrolipoyl]-L-lysyl-[protein] + 4 Fe(3+) + 2 hydrogen sulfide + 2 5'-deoxyadenosine + 2 L-methionine + 2 reduced [2Fe-2S]-[ferredoxin]
- LplA, Lipoate-protein ligase A (COG0095; EC 6.3.1.20): MW046_RS08030 (WP_247992598.1, 272 aa), MW046_RS10480 (WP_247993054.1, 225 aa), MW046_RS17295 (WP_247995770.1, 246 aa)
  L-lysyl-[lipoyl-carrier protein] + (R)-lipoate + ATP = N(6)-[(R)-lipoyl]-L-lysyl-[lipoyl-carrier protein] + AMP + diphosphate + H(+)
Not found in this genome: LipB (COG0321)

Pathway or system: Lipoate biosynthesis.
